Organism: Olea europaea
Source: MapMan bin assignment (PLAZA 5.0)

Deaminase (1):
Oeu063902.1

MapMan bin: RNA processing > RNA modification > mRNA methylation > N6-methylated AMP degradation
Identifier: 16.5.8.4
Parent bin: RNA processing > RNA modification > mRNA methylation
Child terms with annotated genes: RNA processing > RNA modification > mRNA methylation > N6-methylated AMP degradation > N6-methylated-AMP deaminase (MAPDA/ADAL) (1)
